# Cell wall organisation > lignin > monolignol biosynthesis > ferulate 5-hydroxylase (F5H)

Organism: Utricularia gibba
Source: MapMan bin assignment (PLAZA 5.0)

Genes assigned to this bin (3):
- unitig_7.g29875
- unitig_748.g8668
- unitig_88.g27748

Identifier: 21.6.1.6
Parent bin: Cell wall organisation > lignin > monolignol biosynthesis
